A KEGG organism pathway
Organism: Sphingobacterium siyangense (Prokaryotes > Bacteria > Bacteroidota > Sphingobacterium)
The steps and any description are KEGG's general ones. This genome's genes are matched to them by orthology.

Interactions and regulation (reference wiring, genes placed by orthology):
  Orthophosphate is linked to JVX97_24285 [phoR] group (JVX97_24285 [phoR], JVX97_00725 [phoR], JVX97_03585 [phoR], JVX97_23775 [phoR]) (relation type not given).
  JVX97_24285 [phoR] group activates JVX97_20030 [phoB1] group (JVX97_20030 [phoB1], JVX97_23610 [phoB1], JVX97_06685 [phoB1], JVX97_23770 [phoB1]) by phosphorylation.
  JVX97_20030 [phoB1] group induces expression of JVX97_16960 [ALP]/JVX97_28295 [ALP].
  Potassium cation activates JVX97_12970 [kdpD].
  Oxygen is linked to JVX97_23435 [fixL] (relation type not given).

Genes:
  JVX97_24285: HAMP domain-containing histidine kinase [K07636; EC 2.7.13.3]
  JVX97_00725: HAMP domain-containing histidine kinase [K07636; EC 2.7.13.3]
  JVX97_03585: ATP-binding protein [K07636; EC 2.7.13.3]
  JVX97_23775: HAMP domain-containing histidine kinase [K07636; EC 2.7.13.3]
  JVX97_20030: response regulator [K07658]
  JVX97_23610: response regulator transcription factor [K07658]
  JVX97_06685: response regulator transcription factor [K07658]
  JVX97_23770: response regulator transcription factor [K07658]
  JVX97_16960: alkaline phosphatase [K01077; EC 3.1.3.1]
  JVX97_28295: alkaline phosphatase [K01077; EC 3.1.3.1]
  JVX97_18590: substrate-binding domain-containing protein [K02040]
  JVX97_10550: trypsin-like peptidase domain-containing protein [K04771; EC 3.4.21.107]
  JVX97_04740: Do family serine endopeptidase [K04771; EC 3.4.21.107]
  JVX97_28575: trypsin-like peptidase domain-containing protein [K04771; EC 3.4.21.107]
  JVX97_12970: sensor protein KdpD [K07646; EC 2.7.13.3]
  kdpA (JVX97_12950): potassium-transporting ATPase subunit KdpA [K01546]
  kdpB (JVX97_12955): potassium-transporting ATPase subunit KdpB [K01547; EC 7.2.2.6]
  JVX97_12960: K(+)-transporting ATPase subunit C [K01548]
  JVX97_27965: COX15/CtaA family protein [K02259; EC 1.17.99.9]
  JVX97_14780: PAS domain S-box protein [K07652; EC 2.7.13.3]
  JVX97_07285: response regulator transcription factor [K07669]
  dnaA (JVX97_03055): chromosomal replication initiator protein DnaA [K02313]
  JVX97_03910: lysylphosphatidylglycerol synthetase family protein [K14205; EC 2.3.2.3]
  JVX97_06120: lysylphosphatidylglycerol synthetase family protein [K14205; EC 2.3.2.3]
  JVX97_22065: M15 family metallopeptidase [K08641; EC 3.4.13.22]
  JVX97_11705: VanW family protein [K18346]
  JVX97_11275: TonB-dependent receptor [K19611]
  JVX97_18860: lantibiotic dehydratase [K20483; EC 3.13.2.4]
  JVX97_25400: response regulator transcription factor [K07687]
  JVX97_14020: response regulator transcription factor [K07692]
  JVX97_17610: glutamine synthetase [K01915; EC 6.3.1.2]
  JVX97_13245: glutamine synthetase III [K01915; EC 6.3.1.2]
  JVX97_13315: thiolase family protein [K00626; EC 2.3.1.9]
  dctA (JVX97_08540): C4-dicarboxylate transporter DctA [K11103]
  rpoN (JVX97_12010): RNA polymerase factor sigma-54 [K03092]
  JVX97_22960: HAMP domain-containing protein [K11383; EC 2.7.13.3]
  JVX97_19600: protein-glutamate O-methyltransferase CheR [K00575; EC 2.1.1.80]
  JVX97_27655: protein-glutamate O-methyltransferase CheR [K00575; EC 2.1.1.80]
  JVX97_10485: protein-glutamate O-methyltransferase CheR [K00575; EC 2.1.1.80]
  JVX97_27660: chemotaxis protein CheB [K03412; EC 3.1.1.61, 3.5.1.44]
  JVX97_20050: response regulator [K11523]
  JVX97_17160: hypothetical protein [K11354; EC 2.7.13.3]
  JVX97_19180: GAF domain-containing protein [K11354; EC 2.7.13.3]
  JVX97_20035: GAF domain-containing protein [K11354; EC 2.7.13.3]
  JVX97_23435: PAS domain-containing sensor histidine kinase [K14986; EC 2.7.13.3]
  glsA (JVX97_17505): glutaminase A [K01425; EC 3.5.1.2]
  ccoN (JVX97_23365): cytochrome-c oxidase, cbb3-type subunit I [K15862; EC 7.1.1.9]
  JVX97_23355: c-type cytochrome [K00406]
  JVX97_22385: cytochrome ubiquinol oxidase subunit I [K00425; EC 7.1.1.7]
  cydB (JVX97_22390): cytochrome d ubiquinol oxidase subunit II [K00426; EC 7.1.1.7]
  JVX97_19440: TolC family protein [K12340]
  JVX97_27175: TolC family protein [K12340]
  JVX97_15225: TolC family protein [K12340]
  JVX97_08895: TolC family protein [K12340]
  JVX97_19495: TolC family protein [K12340]
  JVX97_20760: TolC family protein [K12340]
  JVX97_15090: TolC family protein [K12340]
  JVX97_02245: polysaccharide biosynthesis/export family protein [K01991]
  JVX97_04745: low molecular weight phosphotyrosine protein phosphatase [K25307; EC 3.1.3.48]
  JVX97_02240: polysaccharide biosynthesis tyrosine autokinase [K16692; EC 2.7.10.3]
  JVX97_22665: sigma-70 family RNA polymerase sigma factor [K23514]
  JVX97_06040: sigma-70 family RNA polymerase sigma factor [K23514]
  JVX97_05775: sigma-70 family RNA polymerase sigma factor [K23514]
  JVX97_00890: RNA polymerase sigma-70 factor [K23514]
  JVX97_24260: RNA polymerase sigma-70 factor [K23514]
  JVX97_01660: RNA polymerase sigma-70 factor [K23514]
  JVX97_10320: sigma-70 family RNA polymerase sigma factor [K23514]
  JVX97_28275: RNA polymerase sigma-70 factor [K23514]
  JVX97_23895: RNA polymerase sigma-70 factor [K23514]
  JVX97_05745: RNA polymerase sigma-70 factor [K23514]
  JVX97_11070: RNA polymerase sigma-70 factor [K23514]
  JVX97_17300: RNA polymerase sigma-70 factor [K23514]
  JVX97_19790: RNA polymerase sigma-70 factor [K23514]
  JVX97_21100: sigma-70 family RNA polymerase sigma factor [K23514]
  JVX97_24200: RNA polymerase sigma-70 factor [K23514]
  JVX97_25705: RNA polymerase sigma-70 factor [K23514]
  JVX97_19745: sigma-70 family RNA polymerase sigma factor [K23514]
  JVX97_26950: RNA polymerase sigma-70 factor [K23514]
  JVX97_06090: RNA polymerase sigma-70 factor [K23514]
  JVX97_16130: RNA polymerase sigma-70 factor [K23514]
  JVX97_28145: sigma-70 family RNA polymerase sigma factor [K23514]
  JVX97_10555: sigma-70 family RNA polymerase sigma factor [K23514]
  JVX97_24460: RNA polymerase sigma-70 factor [K23514]
  JVX97_09745: RNA polymerase sigma-70 factor [K23514]
  JVX97_18140: sigma-70 family RNA polymerase sigma factor [K23514]
  JVX97_02620: sigma-70 family RNA polymerase sigma factor [K23514]
  JVX97_01475: FecR family protein [K07165]
  JVX97_01545: FecR domain-containing protein [K07165]
  JVX97_05780: FecR family protein [K07165]
  JVX97_06095: FecR domain-containing protein [K07165]
  JVX97_10560: FecR domain-containing protein [K07165]
  JVX97_17295: FecR domain-containing protein [K07165]
  JVX97_19740: FecR domain-containing protein [K07165]
  JVX97_19875: FecR domain-containing protein [K07165]
  JVX97_21095: DUF4974 domain-containing protein [K07165]
  JVX97_21525: FecR family protein [K07165]
  JVX97_23860: DUF4974 domain-containing protein [K07165]
  JVX97_23890: FecR domain-containing protein [K07165]
  JVX97_24205: FecR family protein [K07165]
  JVX97_24465: FecR domain-containing protein [K07165]
  JVX97_25730: FecR family protein [K07165]
  JVX97_26080: FecR domain-containing protein [K07165]
  JVX97_26955: FecR family protein [K07165]
  JVX97_28140: FecR domain-containing protein [K07165]

Name of this pathway: Two-component system - Sphingobacterium siyangense
KEGG pathway ssiy02020
Class: Environmental Information Processing > Signal transduction

Two-component signal transduction systems enable bacteria to sense, respond, and adapt to changes in their environment or in their intracellular state. Each two-component system consists of a sensor protein-histidine kinase (HK) and a response regulator (RR). In the prototypical two-component pathway, the sensor HK phosphorylates its own conserved His residue in response to a signal(s) in the environment. Subsequently, the phosphoryl group of HK is transferred onto a specific Asp residue on the RR. The activated RR can then effect changes in cellular physiology, often by regulating gene expression. Two-component pathways thus often enable cells to sense and respond to stimuli by inducing changes in transcription.
